Galactose metabolism in Mycobacterium dioxanotrophicus

Class: Carbohydrate metabolism. Proteins placed by automatic annotation (unreviewed entries).

Member: UDP-glucose--hexose-1-phosphate uridylyltransferase (EC 2.7.7.12). Genes: BTO20_06540 (A0A1Y0BZE4)
  alpha-D-galactose 1-phosphate + UDP-alpha-D-glucose = alpha-D-glucose 1-phosphate + UDP-alpha-D-galactose [RHEA:13989]
